Plant reproduction > flowering > floral meristem identity control > regulatory protein (AP1/CAL/FUL)
Glycine max, MapMan bin assignment (MapMan store resource 533)

Identifier: 28.1.4.5
Parent bin: Plant reproduction > flowering > floral meristem identity control

Genes assigned to this bin (13):
AP1, AP1A, DT2, FULC, LOC100783045, LOC100784742, LOC100786580, LOC100787971, LOC100805078, LOC100805348, LOC100811588, LOC100819745, LOC100820188
